chorismate biosynthesis I

Organism: Olea europaea var. sylvestris
Source: Oeuropaea_sylvestrisCyc enzyme list, placed on PMN pathways by enzyme name (computationally predicted pathway/genome database)

Reactions in order:
[3-dehydroquinate biosynthesis I]
1. phosphoenolpyruvate + D-erythrose 4-phosphate + H2O => 3-deoxy-D-arabino-heptulosonate 7-phosphate + phosphate (EC 2.5.1.54; DAHPSYN-RXN)
   enzyme: 3-deoxy-7-phosphoheptulonate synthase, encoded by Oeu027062.1, Oeu033048.1, Oeu033832.1, Oeu042411.1, Oeu056624.1, Oeu035834.1, Oeu007984.1
2. 3-deoxy-D-arabino-heptulosonate 7-phosphate => 3-dehydroquinate + phosphate (EC 4.2.3.4; 3-DEHYDROQUINATE-SYNTHASE-RXN)
   enzyme: 3-dehydroquinate synthase, encoded by Oeu048477.1
[chorismate biosynthesis from 3-dehydroquinate]
3. 3-dehydroquinate => H2O + 3-dehydroshikimate (EC 4.2.1.10; 3-DEHYDROQUINATE-DEHYDRATASE-RXN)
   enzyme: 3-dehydroquinate dehydratase, encoded by Oeu010966.1, Oeu029278.1
4. H+ + 3-dehydroshikimate + NADPH => shikimate + NADP+ (EC 1.1.1.25; SHIKIMATE-5-DEHYDROGENASE-RXN)
   enzyme: shikimate dehydrogenase, encoded by Oeu010966.1, Oeu032851.1, Oeu047475.1, Oeu029278.1
5. shikimate + ATP => H+ + shikimate 3-phosphate + ADP (EC 2.7.1.71; SHIKIMATE-KINASE-RXN)
   enzyme: shikimate kinase, encoded by Oeu031975.1, Oeu028369.1
6. shikimate 3-phosphate + phosphoenolpyruvate => 5-enolpyruvoyl-shikimate 3-phosphate + phosphate (EC 2.5.1.19; 2.5.1.19-RXN)
   enzyme: 3-phosphoshikimate 1-carboxyvinyltransferase, encoded by Oeu055501.1, Oeu011923.1
7. 5-enolpyruvoyl-shikimate 3-phosphate => phosphate + chorismate (EC 4.2.3.5; CHORISMATE-SYNTHASE-RXN)
   enzyme: chorismate synthase, encoded by Oeu007390.4, Oeu043945.1, Oeu052763.1, Oeu027479.1

Genes (20): Oeu027062.1, Oeu033048.1, Oeu033832.1, Oeu042411.1, Oeu056624.1, Oeu035834.1, Oeu007984.1, Oeu048477.1, Oeu010966.1, Oeu029278.1, Oeu032851.1, Oeu047475.1, Oeu031975.1, Oeu028369.1, Oeu055501.1, Oeu011923.1, Oeu007390.4, Oeu043945.1, Oeu052763.1, Oeu027479.1

Identifier: ARO-PWY
Synonyms: aromatic amino acid biosynthesis; shikimate pathway
Pathway class: Chorismate Biosynthesis
Sub-pathways: chorismate biosynthesis from 3-dehydroquinate; 3-dehydroquinate biosynthesis I
Linked pathways: D-erythrose 4-phosphate -> pentose phosphate pathway (non-oxidative branch)
Evidence in the reference record: computational

Summary (from the reference record of this pathway):
Chorismate is an important intermediate that leads to the biosyntrhesis of several essential metabolites, including the aromatic amino acids L-phenylalanine, L-tyrosine and L-tryptophan, vitamins E and K, ubiquinone and certain siderophores [PMID 4200844, 2279393]. In this pathway, which is often referred to as the shikimate pathway, chorismate is synthesized from the central metabolite D-erythrose 4-phosphate. The pathway is found in prokaryotes (mostly bacteria) and several eukaryotes, including ascomycete fungi, apicomplexans, plants and algae [PMID 16963634]. The presence of the pathway in many parasites and pathogens, but not in metazoa, makes it a prime drug target [PMID 17348836]. The broad-spectrum systemic herbicide glyphosate, which is used to kill weeds (known best under the tradename Roundup) is an inhibitor of the enzyme 5-enolpyruvylshikimate-3-phosphate synthase (EC 2.5.1.19), which catalyzes a reaction in the pathway (the condensation of shikimate 3-phosphate and phosphoenolpyruvate to form 5-enolpyruvoyl-shikimate 3-phosphate). The organization and structure of the shikimate pathway enzymes varies between taxonomic groups [PMID 2824247], with a differential distribution of fused genes. In most prokaryotes the seven shikimate pathway enzymes are encoded as separate polypeptides. The plant enzymes (which are nucleus encoded, but assumed to function within the plastid) are also encoded as separate polypeptides, with the exception of AroD and AroE that have fused to a single bifunctional polypeptide. In contrast, all fungi, as well as the apicomplexan Toxoplasma gondii, possess a pentafunctional supergene which includes conserved domains homologous to the genes (in fusion order) AroB, AroA, AroL/K, AroD, and AroE [PMID 2825635, 14711585]. In Escherichia coli, the first reaction in the pathway is catalyzed by three separate enzymes, each of which is subject to feedback inhibition by one of the three amino acids that are synthesized from chorismate - L-phenylalanine, L-tyrosine and L-tryptophan. The enzyme subject to regulation by tryptophan (encoded by aroH) cannot be inhibited more than 60 percent, ensuring that sufficient enzymatic activity is present to permit synthesis of the other four metabolites synthesized from chorismate even in the presence of all three amino acids.
